Pathway: Metabolism of xenobiotics by cytochrome P450 - Drosophila willistoni
KEGG pathway dwi00980
Organism: Drosophila willistoni (Eukaryotes > Animals > Insects > Diptera)
The steps and any description are KEGG's general ones. This genome's genes are matched to them by orthology.
Class: Metabolism > Xenobiotics biodegradation and metabolism

Reactions
  (1R,2S)-Naphthalene 1,2-oxide => (1R)-Hydroxy-(2R)-glutathionyl-1,2-dihydronaphthalene. (1R,2S)-Naphthalene 1,2-oxide + Glutathione <=> (1R)-Hydroxy-(2R)-glutathionyl-1,2-dihydronaphthalene (R07002, EC 2.5.1.18). Catalysed by glutathione S-transferase: 124460234, GstE12 (6639979), 6640732, 6640733, GstT3 (6641436), 6644690, GstO1 (6645942), GstO2 (6645944), GstO3 (6645946), GstE14 (6646185), 6646973, 6646974, 6646975, 6647121, 6647123, 6647125, 6647126, 6647127, 6647128, GstD11 (6647371), Mgstl (6648425), GstT4 (6649230), gfzf (6650316), 6651693, GstE9 (6652242), 6652292, 6652293, 6652294, 6652295, 6652296, 6652297, GstE3 (6652298), 6652299, 6652300, 6652301, GstE10 (6652303), GstE11 (6652490); prostaglandin-H2 D-isomerase / glutathione transferase: GstS1 (6646015).
  1,2-Dihydronaphthalene-1,2-diol => Naphthalene-1,2-diol. 1,2-Dihydronaphthalene-1,2-diol + NADP+ <=> Naphthalene-1,2-diol + NADPH + H+ (R07015, EC 1.3.1.20). Catalysed by dihydrodiol dehydrogenase / D-xylose 1-dehydrogenase (NADP): 6641896, 6641897, 6643528, 6644481.
  (1S,2R)-Naphthalene 1,2-oxide => (1R)-Glutathionyl-(2R)-hydroxy-1,2-dihydronaphthalene. (1S,2R)-Naphthalene 1,2-oxide + Glutathione <=> (1R)-Glutathionyl-(2R)-hydroxy-1,2-dihydronaphthalene (R07003, EC 2.5.1.18). Catalysed by glutathione S-transferase: 124460234, GstE12, 6640732, 6640733, GstT3, 6644690, GstO1, GstO2, GstO3, GstE14, 6646973, 6646974, 6646975, 6647121, 6647123, 6647125, 6647126, 6647127, 6647128, GstD11, Mgstl, GstT4, gfzf, 6651693, GstE9, 6652292, 6652293, 6652294, 6652295, 6652296, 6652297, GstE3, 6652299, 6652300, 6652301, GstE10, GstE11; prostaglandin-H2 D-isomerase / glutathione transferase: GstS1.
  (1S,2R)-Naphthalene 1,2-oxide => (1S)-Hydroxy-(2S)-glutathionyl-1,2-dihydronaphthalene. (1S,2R)-Naphthalene 1,2-oxide + Glutathione <=> (1S)-Hydroxy-(2S)-glutathionyl-1,2-dihydronaphthalene (R07004, EC 2.5.1.18). Catalysed by glutathione S-transferase: 124460234, GstE12, 6640732, 6640733, GstT3, 6644690, GstO1, GstO2, GstO3, GstE14, 6646973, 6646974, 6646975, 6647121, 6647123, 6647125, 6647126, 6647127, 6647128, GstD11, Mgstl, GstT4, gfzf, 6651693, GstE9, 6652292, 6652293, 6652294, 6652295, 6652296, 6652297, GstE3, 6652299, 6652300, 6652301, GstE10, GstE11; prostaglandin-H2 D-isomerase / glutathione transferase: GstS1.
  1-Nitronaphthalene-7,8-oxide => 1-Nitro-7-hydroxy-8-glutathionyl-7,8-dihydronaphthalene. 1-Nitronaphthalene-7,8-oxide + Glutathione <=> 1-Nitro-7-hydroxy-8-glutathionyl-7,8-dihydronaphthalene (R07023, EC 2.5.1.18). Catalysed by glutathione S-transferase: 124460234, GstE12, 6640732, 6640733, GstT3, 6644690, GstO1, GstO2, GstO3, GstE14, 6646973, 6646974, 6646975, 6647121, 6647123, 6647125, 6647126, 6647127, 6647128, GstD11, Mgstl, GstT4, gfzf, 6651693, GstE9, 6652292, 6652293, 6652294, 6652295, 6652296, 6652297, GstE3, 6652299, 6652300, 6652301, GstE10, GstE11; prostaglandin-H2 D-isomerase / glutathione transferase: GstS1.
  1-Nitronaphthalene-7,8-oxide => 1-Nitro-7-glutathionyl-8-hydroxy-7,8-dihydronaphthalene. 1-Nitronaphthalene-7,8-oxide + Glutathione <=> 1-Nitro-7-glutathionyl-8-hydroxy-7,8-dihydronaphthalene (R07024, EC 2.5.1.18). Catalysed by glutathione S-transferase: 124460234, GstE12, 6640732, 6640733, GstT3, 6644690, GstO1, GstO2, GstO3, GstE14, 6646973, 6646974, 6646975, 6647121, 6647123, 6647125, 6647126, 6647127, 6647128, GstD11, Mgstl, GstT4, gfzf, 6651693, GstE9, 6652292, 6652293, 6652294, 6652295, 6652296, 6652297, GstE3, 6652299, 6652300, 6652301, GstE10, GstE11; prostaglandin-H2 D-isomerase / glutathione transferase: GstS1.
  1-Nitronaphthalene-5,6-oxide => 1-Nitro-5-hydroxy-6-glutathionyl-5,6-dihydronaphthalene. 1-Nitronaphthalene-5,6-oxide + Glutathione <=> 1-Nitro-5-hydroxy-6-glutathionyl-5,6-dihydronaphthalene (R07025, EC 2.5.1.18). Catalysed by glutathione S-transferase: 124460234, GstE12, 6640732, 6640733, GstT3, 6644690, GstO1, GstO2, GstO3, GstE14, 6646973, 6646974, 6646975, 6647121, 6647123, 6647125, 6647126, 6647127, 6647128, GstD11, Mgstl, GstT4, gfzf, 6651693, GstE9, 6652292, 6652293, 6652294, 6652295, 6652296, 6652297, GstE3, 6652299, 6652300, 6652301, GstE10, GstE11; prostaglandin-H2 D-isomerase / glutathione transferase: GstS1.
  1-Nitronaphthalene-5,6-oxide => 1-Nitro-5-glutathionyl-6-hydroxy-5,6-dihydronaphthalene. 1-Nitronaphthalene-5,6-oxide + Glutathione <=> 1-Nitro-5-glutathionyl-6-hydroxy-5,6-dihydronaphthalene (R07026, EC 2.5.1.18). Catalysed by glutathione S-transferase: 124460234, GstE12, 6640732, 6640733, GstT3, 6644690, GstO1, GstO2, GstO3, GstE14, 6646973, 6646974, 6646975, 6647121, 6647123, 6647125, 6647126, 6647127, 6647128, GstD11, Mgstl, GstT4, gfzf, 6651693, GstE9, 6652292, 6652293, 6652294, 6652295, 6652296, 6652297, GstE3, 6652299, 6652300, 6652301, GstE10, GstE11; prostaglandin-H2 D-isomerase / glutathione transferase: GstS1.
  Bromobenzene-3,4-oxide => 3,4-Dihydro-3-hydroxy-4-S-glutathionyl bromobenzene. Bromobenzene-3,4-oxide + Glutathione <=> 3,4-Dihydro-3-hydroxy-4-S-glutathionyl bromobenzene (R07069, EC 2.5.1.18). Catalysed by glutathione S-transferase: 124460234, GstE12, 6640732, 6640733, GstT3, 6644690, GstO1, GstO2, GstO3, GstE14, 6646973, 6646974, 6646975, 6647121, 6647123, 6647125, 6647126, 6647127, 6647128, GstD11, Mgstl, GstT4, gfzf, 6651693, GstE9, 6652292, 6652293, 6652294, 6652295, 6652296, 6652297, GstE3, 6652299, 6652300, 6652301, GstE10, GstE11; prostaglandin-H2 D-isomerase / glutathione transferase: GstS1.
  Bromobenzene-2,3-oxide => 2,3-Dihydro-2-S-glutathionyl-3-hydroxy bromobenzene. Bromobenzene-2,3-oxide + Glutathione <=> 2,3-Dihydro-2-S-glutathionyl-3-hydroxy bromobenzene (R07070, EC 2.5.1.18). Catalysed by glutathione S-transferase: 124460234, GstE12, 6640732, 6640733, GstT3, 6644690, GstO1, GstO2, GstO3, GstE14, 6646973, 6646974, 6646975, 6647121, 6647123, 6647125, 6647126, 6647127, 6647128, GstD11, Mgstl, GstT4, gfzf, 6651693, GstE9, 6652292, 6652293, 6652294, 6652295, 6652296, 6652297, GstE3, 6652299, 6652300, 6652301, GstE10, GstE11; prostaglandin-H2 D-isomerase / glutathione transferase: GstS1.
  Benzo[a]pyrene-7,8-dihydrodiol => 7,8-Dihydro-7-hydroxy-8-S-glutathionyl-benzo[a]pyrene. Benzo[a]pyrene-7,8-dihydrodiol + Glutathione <=> 7,8-Dihydro-7-hydroxy-8-S-glutathionyl-benzo[a]pyrene + H2O (R07084, EC 2.5.1.18). Catalysed by glutathione S-transferase: 124460234, GstE12, 6640732, 6640733, GstT3, 6644690, GstO1, GstO2, GstO3, GstE14, 6646973, 6646974, 6646975, 6647121, 6647123, 6647125, 6647126, 6647127, 6647128, GstD11, Mgstl, GstT4, gfzf, 6651693, GstE9, 6652292, 6652293, 6652294, 6652295, 6652296, 6652297, GstE3, 6652299, 6652300, 6652301, GstE10, GstE11; prostaglandin-H2 D-isomerase / glutathione transferase: GstS1.
  Benzo[a]pyrene-4,5-oxide => 4,5-Dihydro-4-hydroxy-5-S-glutathionyl-benzo[a]pyrene. Benzo[a]pyrene-4,5-oxide + Glutathione <=> 4,5-Dihydro-4-hydroxy-5-S-glutathionyl-benzo[a]pyrene (R07083, EC 2.5.1.18). Catalysed by glutathione S-transferase: 124460234, GstE12, 6640732, 6640733, GstT3, 6644690, GstO1, GstO2, GstO3, GstE14, 6646973, 6646974, 6646975, 6647121, 6647123, 6647125, 6647126, 6647127, 6647128, GstD11, Mgstl, GstT4, gfzf, 6651693, GstE9, 6652292, 6652293, 6652294, 6652295, 6652296, 6652297, GstE3, 6652299, 6652300, 6652301, GstE10, GstE11; prostaglandin-H2 D-isomerase / glutathione transferase: GstS1.
  2,2-Dichloroacetaldehyde => S-(2,2-Dichloro-1-hydroxy)ethyl glutathione. 2,2-Dichloroacetaldehyde + Glutathione <=> S-(2,2-Dichloro-1-hydroxy)ethyl glutathione (R07091, EC 2.5.1.18). Catalysed by glutathione S-transferase: 124460234, GstE12, 6640732, 6640733, GstT3, 6644690, GstO1, GstO2, GstO3, GstE14, 6646973, 6646974, 6646975, 6647121, 6647123, 6647125, 6647126, 6647127, 6647128, GstD11, Mgstl, GstT4, gfzf, 6651693, GstE9, 6652292, 6652293, 6652294, 6652295, 6652296, 6652297, GstE3, 6652299, 6652300, 6652301, GstE10, GstE11; prostaglandin-H2 D-isomerase / glutathione transferase: GstS1.
  1,1-Dichloroethylene epoxide => 2-(S-Glutathionyl)acetyl chloride. 1,1-Dichloroethylene epoxide + Glutathione <=> 2-(S-Glutathionyl)acetyl chloride + Hydrochloric acid (R07092, EC 2.5.1.18). Catalysed by glutathione S-transferase: 124460234, GstE12, 6640732, 6640733, GstT3, 6644690, GstO1, GstO2, GstO3, GstE14, 6646973, 6646974, 6646975, 6647121, 6647123, 6647125, 6647126, 6647127, 6647128, GstD11, Mgstl, GstT4, gfzf, 6651693, GstE9, 6652292, 6652293, 6652294, 6652295, 6652296, 6652297, GstE3, 6652299, 6652300, 6652301, GstE10, GstE11; prostaglandin-H2 D-isomerase / glutathione transferase: GstS1.
  2-(S-Glutathionyl)acetyl chloride => 2-(S-Glutathionyl)acetyl glutathione. 2-(S-Glutathionyl)acetyl chloride + Glutathione <=> 2-(S-Glutathionyl)acetyl glutathione + Hydrochloric acid (R07094, EC 2.5.1.18). Catalysed by glutathione S-transferase: 124460234, GstE12, 6640732, 6640733, GstT3, 6644690, GstO1, GstO2, GstO3, GstE14, 6646973, 6646974, 6646975, 6647121, 6647123, 6647125, 6647126, 6647127, 6647128, GstD11, Mgstl, GstT4, gfzf, 6651693, GstE9, 6652292, 6652293, 6652294, 6652295, 6652296, 6652297, GstE3, 6652299, 6652300, 6652301, GstE10, GstE11; prostaglandin-H2 D-isomerase / glutathione transferase: GstS1.
  Chloroacetyl chloride => S-(2-Chloroacetyl)glutathione. Chloroacetyl chloride + Glutathione <=> S-(2-Chloroacetyl)glutathione + Hydrochloric acid (R07093, EC 2.5.1.18). Catalysed by glutathione S-transferase: 124460234, GstE12, 6640732, 6640733, GstT3, 6644690, GstO1, GstO2, GstO3, GstE14, 6646973, 6646974, 6646975, 6647121, 6647123, 6647125, 6647126, 6647127, 6647128, GstD11, Mgstl, GstT4, gfzf, 6651693, GstE9, 6652292, 6652293, 6652294, 6652295, 6652296, 6652297, GstE3, 6652299, 6652300, 6652301, GstE10, GstE11; prostaglandin-H2 D-isomerase / glutathione transferase: GstS1.
  Chloral hydrate => Trichloroethanol. Chloral hydrate + NADH + H+ <=> Trichloroethanol + NAD+ + H2O (R07105, EC 1.1.1.1). Catalysed by S-(hydroxymethyl)glutathione dehydrogenase / alcohol dehydrogenase: Fdh (6650282).
  Trichloroethanol <=> Trichloroethanol glucuronide. Trichloroethanol + UDP-glucuronate <=> Trichloroethanol glucuronide + UDP (R07106, EC 2.4.1.17). Catalysed by glucuronosyltransferase: 26529909, 26530106, Ugt317A1 (6639940), Ugt49B1 (6641009), Ugt49C1 (6641059), Ugt301D1 (6642046), 6642310, Ugt36A1 (6642442), 6642485, 6642486, 6642669, 6642670, 6642671, 6642672, 6642673, 6642674, Ugt36E1 (6642676), Ugt36D1 (6642677), 6642679, Ugt37C2 (6643525), Ugt37E1 (6643526), Ugt37D1 (6643527), 6643709, Ugt307A1 (6644299), 6644363, Ugt316A1 (6645617), Ugt305A1 (6645985), Ugt303A1 (6650080), 6650082, 6650083, 6650084, Ugt35C1 (6651056), Ugt302K1 (6651058), Ugt35A1 (6651063).
  Trichloroethene => S-(1,2-Dichlorovinyl)glutathione. Trichloroethene + Glutathione <=> S-(1,2-Dichlorovinyl)glutathione + Hydrochloric acid (R07100, EC 2.5.1.18). Catalysed by glutathione S-transferase: 124460234, GstE12, 6640732, 6640733, GstT3, 6644690, GstO1, GstO2, GstO3, GstE14, 6646973, 6646974, 6646975, 6647121, 6647123, 6647125, 6647126, 6647127, 6647128, GstD11, Mgstl, GstT4, gfzf, 6651693, GstE9, 6652292, 6652293, 6652294, 6652295, 6652296, 6652297, GstE3, 6652299, 6652300, 6652301, GstE10, GstE11; prostaglandin-H2 D-isomerase / glutathione transferase: GstS1.
  2-Bromoacetaldehyde => S-(Formylmethyl)glutathione. 2-Bromoacetaldehyde + Glutathione <=> S-(Formylmethyl)glutathione + Hydrobromic acid (R07116, EC 2.5.1.18). Catalysed by glutathione S-transferase: 124460234, GstE12, 6640732, 6640733, GstT3, 6644690, GstO1, GstO2, GstO3, GstE14, 6646973, 6646974, 6646975, 6647121, 6647123, 6647125, 6647126, 6647127, 6647128, GstD11, Mgstl, GstT4, gfzf, 6651693, GstE9, 6652292, 6652293, 6652294, 6652295, 6652296, 6652297, GstE3, 6652299, 6652300, 6652301, GstE10, GstE11; prostaglandin-H2 D-isomerase / glutathione transferase: GstS1.
  1,2-Dibromoethane => Glutathione episulfonium ion. 1,2-Dibromoethane + Glutathione + H+ <=> Glutathione episulfonium ion + 2 Hydrobromic acid (R07113, EC 2.5.1.18). Catalysed by glutathione S-transferase: 124460234, GstE12, 6640732, 6640733, GstT3, 6644690, GstO1, GstO2, GstO3, GstE14, 6646973, 6646974, 6646975, 6647121, 6647123, 6647125, 6647126, 6647127, 6647128, GstD11, Mgstl, GstT4, gfzf, 6651693, GstE9, 6652292, 6652293, 6652294, 6652295, 6652296, 6652297, GstE3, 6652299, 6652300, 6652301, GstE10, GstE11; prostaglandin-H2 D-isomerase / glutathione transferase: GstS1.
  Aflatoxin B1-exo-8,9-epoxide => Aflatoxin B1exo-8,9-epoxide-GSH. Aflatoxin B1-exo-8,9-epoxide + Glutathione <=> Aflatoxin B1exo-8,9-epoxide-GSH (R09409, EC 2.5.1.18). Catalysed by glutathione S-transferase: 124460234, GstE12, 6640732, 6640733, GstT3, 6644690, GstO1, GstO2, GstO3, GstE14, 6646973, 6646974, 6646975, 6647121, 6647123, 6647125, 6647126, 6647127, 6647128, GstD11, Mgstl, GstT4, gfzf, 6651693, GstE9, 6652292, 6652293, 6652294, 6652295, 6652296, 6652297, GstE3, 6652299, 6652300, 6652301, GstE10, GstE11; prostaglandin-H2 D-isomerase / glutathione transferase: GstS1.
  Links 4-(Methylnitrosamino)-1-(3-pyridyl)-1-butanol and 4-(Methylnitrosamino)-1-(3-pyridyl)-1-butanol glucuronide. 4-(Methylnitrosamino)-1-(3-pyridyl)-1-butanol + UDP-glucuronate <=> 4-(Methylnitrosamino)-1-(3-pyridyl)-1-butanol glucuronide + UDP (R09426, EC 2.4.1.17). Catalysed by glucuronosyltransferase: 26529909, 26530106, Ugt317A1, Ugt49B1, Ugt49C1, Ugt301D1, 6642310, Ugt36A1, 6642485, 6642486, 6642669, 6642670, 6642671, 6642672, 6642673, 6642674, Ugt36E1, Ugt36D1, 6642679, Ugt37C2, Ugt37E1, Ugt37D1, 6643709, Ugt307A1, 6644363, Ugt316A1, Ugt305A1, Ugt303A1, 6650082, 6650083, 6650084, Ugt35C1, Ugt302K1, Ugt35A1.
  Links 4-(Methylnitrosamino)-1-(3-pyridyl)-1-butanol and NNAL-N-glucuronide. 4-(Methylnitrosamino)-1-(3-pyridyl)-1-butanol + UDP-glucuronate <=> NNAL-N-glucuronide + UDP (R09427, EC 2.4.1.17). Catalysed by glucuronosyltransferase: 26529909, 26530106, Ugt317A1, Ugt49B1, Ugt49C1, Ugt301D1, 6642310, Ugt36A1, 6642485, 6642486, 6642669, 6642670, 6642671, 6642672, 6642673, 6642674, Ugt36E1, Ugt36D1, 6642679, Ugt37C2, Ugt37E1, Ugt37D1, 6643709, Ugt307A1, 6644363, Ugt316A1, Ugt305A1, Ugt303A1, 6650082, 6650083, 6650084, Ugt35C1, Ugt302K1, Ugt35A1.
